Pyruvate metabolism - Mycolicibacterium boenickei
KEGG pathway mbok00620
Organism: Mycolicibacterium boenickei (Prokaryotes > Bacteria > Actinomycetota > Mycolicibacterium)
Derived from the reference map by orthology, which does not show that the pathway is active here.
Class: Metabolism > Carbohydrate metabolism

[Pyruvate oxidation, pyruvate => acetyl-CoA (module M00307, complete in this genome)]
Step 1: Pyruvate + Thiamin diphosphate => 2-(alpha-Hydroxyethyl)thiamine diphosphate. Pyruvate + Thiamin diphosphate <=> 2-(alpha-Hydroxyethyl)thiamine diphosphate + CO2 (R00014, EC 1.2.4.1). Catalysed by pyruvate dehydrogenase E1 component: aceE (MBOE_36040).
Step 2: 2-(alpha-Hydroxyethyl)thiamine diphosphate + Enzyme N6-(lipoyl)lysine <=> [Dihydrolipoyllysine-residue acetyltransferase] S-acetyldihydrolipoyllysine + Thiamin diphosphate (R03270, EC 1.2.4.1). Catalysed by pyruvate dehydrogenase E1 component: aceE.
Step 3: [Dihydrolipoyllysine-residue acetyltransferase] S-acetyldihydrolipoyllysine <=> Acetyl-CoA + Enzyme N6-(dihydrolipoyl)lysine. Acetyl-CoA + Enzyme N6-(dihydrolipoyl)lysine <=> CoA + [Dihydrolipoyllysine-residue acetyltransferase] S-acetyldihydrolipoyllysine (R02569, EC 2.3.1.12). Catalysed by pyruvate dehydrogenase E2 component (dihydrolipoyllysine-residue acetyltransferase): MBOE_36450.
* Alternative to steps 1-3: Pyruvate => Acetyl-CoA. Pyruvate + CoA + NAD+ <=> Acetyl-CoA + CO2 + NADH + H+ (R00209, EC 1.2.1.104). Catalysed by pyruvate dehydrogenase E1 component: aceE; dihydrolipoyl dehydrogenase: lpdA (MBOE_02810), pdhD (MBOE_18470); pyruvate dehydrogenase E2 component (dihydrolipoyllysine-residue acetyltransferase): MBOE_36450. Alternatively: 2 Reduced ferredoxin + Acetyl-CoA + CO2 + 2 H+ <=> 2 Oxidized ferredoxin + Pyruvate + CoA (R01196, EC 1.2.7.11). Catalysed by 2-oxoglutarate/2-oxoacid ferredoxin oxidoreductase subunit alpha: MBOE_33720; 2-oxoglutarate/2-oxoacid ferredoxin oxidoreductase subunit beta: orB (MBOE_33730).
Step 4: Enzyme N6-(dihydrolipoyl)lysine <=> Enzyme N6-(lipoyl)lysine. Enzyme N6-(dihydrolipoyl)lysine + NAD+ <=> Enzyme N6-(lipoyl)lysine + NADH + H+ (R07618, EC 1.8.1.4). Catalysed by dihydrolipoyl dehydrogenase: lpdA, pdhD.

[Phosphate acetyltransferase-acetate kinase pathway, acetyl-CoA => acetate (module M00579, complete in this genome)]
Step 1: Acetyl-CoA <=> Acetyl phosphate. Acetyl-CoA + Orthophosphate <=> CoA + Acetyl phosphate (R00230, EC 2.3.1.8). Catalysed by phosphate acetyltransferase: pta (MBOE_19270).
Step 2: Acetyl phosphate <=> Acetate. ATP + Acetate <=> ADP + Acetyl phosphate (R00315, EC 2.7.2.1). Catalysed by acetate kinase: ackA (MBOE_19280).

[CAM (Crassulacean acid metabolism), dark (module M00168, complete in this genome)]
Step 1: Phosphoenolpyruvate + CO2 => Oxaloacetate. Orthophosphate + Oxaloacetate <=> H2O + Phosphoenolpyruvate + CO2 (R00345, EC 4.1.1.31). Catalysed by phosphoenolpyruvate carboxylase: ppc (MBOE_45480).
Step 2: Oxaloacetate <=> (S)-Malate. (S)-Malate + NAD+ <=> Oxaloacetate + NADH + H+ (R00342, EC 1.1.1.37). Catalysed by malate dehydrogenase: mdh (MBOE_56300).

[Further reactions]
* Phosphoenolpyruvate => Pyruvate. ATP + Pyruvate <=> ADP + Phosphoenolpyruvate (R00200, EC 2.7.1.40). Catalysed by pyruvate kinase: pyk (MBOE_43980).
* Acetyl phosphate => Acetate. Acetyl phosphate + H2O <=> Acetate + Orthophosphate (R00317, EC 3.6.1.7). Catalysed by acylphosphatase: acyP (MBOE_51190).
* Acetate <=> Acetyl adenylate. ATP + Acetate <=> Diphosphate + Acetyl adenylate (R00316, EC 6.2.1.1). Catalysed by acetyl-CoA synthetase: MBOE_06270, MBOE_22930, MBOE_57970.
* Acetyl adenylate <=> Acetyl-CoA. Acetyl adenylate + CoA <=> AMP + Acetyl-CoA (R00236, EC 6.2.1.1). Catalysed by acetyl-CoA synthetase: MBOE_06270, MBOE_22930, MBOE_57970.
* Acetyl-CoA => Acetoacetyl-CoA. 2 Acetyl-CoA <=> CoA + Acetoacetyl-CoA (R00238, EC 2.3.1.16, 2.3.1.9). Catalysed by acetyl-CoA C-acetyltransferase: MBOE_03770, MBOE_15500, MBOE_21980, MBOE_23460, MBOE_24300, MBOE_26810, MBOE_30540, atoB (MBOE_31180), MBOE_37600, MBOE_40800, MBOE_53060, MBOE_53190, MBOE_57960, MBOE_59140, MBOE_59440.
* Acetyl-CoA => (S)-Malate. (S)-Malate + CoA <=> Acetyl-CoA + H2O + Glyoxylate (R00472, EC 2.3.3.9). Catalysed by malate synthase: glcB (MBOE_40500).
* (S)-Malate <=> Pyruvate. (S)-Malate + NAD+ <=> Pyruvate + CO2 + NADH + H+ (R00214, EC 1.1.1.38). Catalysed by malate dehydrogenase (oxaloacetate-decarboxylating): MBOE_29010.
* Pyruvate => Oxaloacetate. ATP + Pyruvate + HCO3- <=> ADP + Orthophosphate + Oxaloacetate (R00344, EC 6.4.1.1). Catalysed by pyruvate carboxylase: pyc_1 (MBOE_32940), pyc_2 (MBOE_51290).
* Pyruvate => Acetate. Pyruvate + Ubiquinone + H2O <=> Acetate + Ubiquinol + CO2 (R03145, EC 1.2.5.1). Catalysed by pyruvate dehydrogenase (quinone): MBOE_52650.
* Acetyl-CoA => Malonyl-CoA. ATP + Acetyl-CoA + HCO3- <=> ADP + Orthophosphate + Malonyl-CoA (R00742, EC 6.4.1.2). Catalysed by acetyl-CoA carboxylase biotin carboxyl carrier protein: MBOE_55410; acetyl-CoA/propionyl-CoA/long-chain acyl-CoA carboxylase, biotin carboxylase, biotin carboxyl carrier protein: MBOE_56280; acetyl-CoA/propionyl-CoA carboxylase carboxyl transferase subunit: MBOE_35980.
* Acetyl-CoA => alpha-Isopropylmalate. alpha-Isopropylmalate + CoA <=> Acetyl-CoA + 3-Methyl-2-oxobutanoic acid + H2O (R01213, EC 2.3.3.13). Catalysed by 2-isopropylmalate synthase: leuA_1 (MBOE_07690), leuA_2 (MBOE_44100).
* Phosphoenolpyruvate => Pyruvate. Nucleoside triphosphate + Pyruvate <=> NDP + Phosphoenolpyruvate (R02320, EC 2.7.1.40). Catalysed by pyruvate kinase: pyk.
* Oxaloacetate <=> Phosphoenolpyruvate. GTP + Oxaloacetate <=> GDP + Phosphoenolpyruvate + CO2 (R00431, EC 4.1.1.32). Catalysed by phosphoenolpyruvate carboxykinase (GTP): pckG (MBOE_14280).
* Oxaloacetate <=> Phosphoenolpyruvate. ITP + Oxaloacetate <=> IDP + Phosphoenolpyruvate + CO2 (R00726, EC 4.1.1.32). Catalysed by phosphoenolpyruvate carboxykinase (GTP): pckG.
* (S)-Malate <=> Fumarate. (S)-Malate <=> Fumarate + H2O (R01082, EC 4.2.1.2). Catalysed by fumarate hydratase, class II: fumC (MBOE_27150).
* Fumarate => Succinate. Quinone + Succinate <=> Hydroquinone + Fumarate (R02164, EC 1.3.5.1). Catalysed by succinate dehydrogenase flavoprotein subunit: frdA (MBOE_23110); succinate dehydrogenase iron-sulfur subunit: MBOE_23100; succinate dehydrogenase subunit C: frdC (MBOE_23090); succinate dehydrogenase subunit D: frdD (MBOE_23080).
* (S)-Malate <=> Oxaloacetate. (S)-Malate + FAD <=> Oxaloacetate + FADH2 (R01257, EC 1.1.5.4). Catalysed by malate dehydrogenase (quinone): mqo (MBOE_49610).
* (S)-Lactate => Pyruvate. (S)-Lactate + 2 Ferricytochrome c <=> Pyruvate + 2 Ferrocytochrome c + 2 H+ (R00196, EC 1.1.2.3). Catalysed by L-lactate dehydrogenase (cytochrome): MBOE_50130.
* (S)-Lactate => Acetate. (S)-Lactate + Oxygen <=> Acetate + CO2 + H2O (R00319, EC 1.13.12.4). Catalysed by lactate 2-monooxygenase: MBOE_50540.
* Ethanol <=> Acetaldehyde. Ethanol + NADP+ <=> Acetaldehyde + NADPH + H+ (R00746, EC 1.1.1.2). Catalysed by alcohol dehydrogenase (NADP+): adhC2 (MBOE_52340).
* Acetaldehyde <=> Acetyl-CoA. Acetaldehyde + CoA + NAD+ <=> Acetyl-CoA + NADH + H+ (R00228, EC 1.2.1.10). Catalysed by acetaldehyde dehydrogenase: mhpF_1 (MBOE_04200), mhpF_2 (MBOE_53420).
* Acetaldehyde <=> Acetate. Acetaldehyde + NAD+ + H2O <=> Acetate + NADH + H+ (R00710, EC 1.2.1.3). Catalysed by aldehyde dehydrogenase (NAD+): MBOE_14970, MBOE_15170, MBOE_19810, MBOE_20960, MBOE_25020, MBOE_27430, MBOE_31950, MBOE_32050, MBOE_37590, MBOE_50230, MBOE_52910, MBOE_58510, MBOE_59370.
* Acetaldehyde <=> Acetate. Acetaldehyde + NADP+ + H2O <=> Acetate + NADPH + H+ (R00711, EC 1.2.1.-). Catalysed by aldehyde dehydrogenase: MBOE_60930.
* Ethanol <=> Acetaldehyde. Ethanol + NAD+ <=> Acetaldehyde + NADH + H+ (R00754, EC 1.1.1.1). Catalysed by alcohol dehydrogenase: MBOE_54640; S-(hydroxymethyl)glutathione dehydrogenase / alcohol dehydrogenase: MBOE_13820, MBOE_20890; alcohol dehydrogenase, propanol-preferring: MBOE_40750, MBOE_54640.
* (R)-S-Lactoylglutathione => (R)-Lactate. (R)-S-Lactoylglutathione + H2O <=> Glutathione + (R)-Lactate (R01736, EC 3.1.2.6). Catalysed by hydroxyacylglutathione hydrolase: MBOE_46860.
* Methylglyoxal => (R)-Lactate. (R)-Lactate <=> Methylglyoxal + H2O (R09796, EC 4.2.1.130). Catalysed by D-lactate dehydratase / protein deglycase: hchA (MBOE_23670).

[Modules complete in this genome]
* Phosphate acetyltransferase-acetate kinase pathway, acetyl-CoA => acetate (M00579)
* CAM (Crassulacean acid metabolism), dark (M00168)
* Pyruvate oxidation, pyruvate => acetyl-CoA (M00307)
